Pathway: Amino sugar and nucleotide sugar metabolism - Danio rerio (zebrafish)
KEGG pathway dre00520
Organism: Danio rerio (zebrafish) (Eukaryotes > Animals > Fishes > Cypriniformes)
Genes are placed on KEGG's reference pathway by orthology. The organism may not use every step.
Class: Metabolism > Glycan biosynthesis and metabolism

UDP-GlcNAc biosynthesis, eukaryotes, Fru-6P => UDP-GlcNAc (module M00892, complete in this genome):
Step 1: D-Fructose 6-phosphate => D-Glucosamine 6-phosphate. L-Glutamine + D-Fructose 6-phosphate <=> L-Glutamate + D-Glucosamine 6-phosphate (R00768, EC 2.6.1.16). Catalysed by glutamine---fructose-6-phosphate transaminase (isomerizing): gfpt1 (567861), gfpt2 (569945).
Step 2: D-Glucosamine 6-phosphate => N-Acetyl-D-glucosamine 6-phosphate. Acetyl-CoA + D-Glucosamine 6-phosphate <=> CoA + N-Acetyl-D-glucosamine 6-phosphate (R02058, EC 2.3.1.4). Catalysed by glucosamine-phosphate N-acetyltransferase: gnpnat1 (554143).
Step 3: N-Acetyl-D-glucosamine 6-phosphate <=> N-Acetyl-alpha-D-glucosamine 1-phosphate (R08193, EC 5.4.2.3). Catalysed by phosphoacetylglucosamine mutase: pgm3 (474321).
Step 4: N-Acetyl-alpha-D-glucosamine 1-phosphate => UDP-N-acetyl-alpha-D-glucosamine. UTP + N-Acetyl-alpha-D-glucosamine 1-phosphate <=> Diphosphate + UDP-N-acetyl-alpha-D-glucosamine (R00416, EC 2.7.7.23). Catalysed by UDP-N-acetylglucosamine/UDP-N-acetylgalactosamine diphosphorylase: uap1 (322513), uap1l1 (393264).

UDP-Glc biosynthesis, Glc => UDP-Glc (module M00549, complete in this genome):
Step 1: alpha-D-Glucose => alpha-D-Glucose 6-phosphate. ATP + alpha-D-Glucose <=> ADP + alpha-D-Glucose 6-phosphate (R01786, EC 2.7.1.1, 2.7.1.2). Catalysed by hexokinase: hkdc1 (321224), hk2 (406339), hk1 (406791); glucokinase: gck (751668).
Step 2: alpha-D-Glucose 6-phosphate <=> D-Glucose 1-phosphate. D-Glucose 1-phosphate <=> alpha-D-Glucose 6-phosphate (R00959, EC 5.4.2.2). Catalysed by phosphoglucomutase: pgm1 (394000); phosphoglucomutase / phosphopentomutase: pgm2 (405822).
Step 3: D-Glucose 1-phosphate <=> UDP-glucose. UTP + D-Glucose 1-phosphate <=> Diphosphate + UDP-glucose (R00289, EC 2.7.7.9). Catalysed by UTP--glucose-1-phosphate uridylyltransferase: ugp2b (334420), ugp2a (555748).

GDP-Man biosynthesis, Man => GDP-Man (module M01015, complete in this genome):
Step 1: D-Mannose => D-Mannose 6-phosphate. ATP + D-Mannose <=> ADP + D-Mannose 6-phosphate (R01326, EC 2.7.1.1). Catalysed by hexokinase: hkdc1, hk2, hk1.
Step 2: D-Mannose 6-phosphate <=> D-Mannose 1-phosphate (R01818, EC 5.4.2.8). Catalysed by phosphomannomutase: pmm1 (100007686), pmm2 (368229).
Step 3: D-Mannose 1-phosphate <=> GDP-mannose. GTP + D-Mannose 1-phosphate <=> Diphosphate + GDP-mannose (R00885, EC 2.7.7.13). Catalysed by mannose-1-phosphate guanylyltransferase: gmppab (393469), gmppaa (431743), gmppb (445097).

UDP-Gal biosynthesis, Gal => UDP-Gal (module M00554, complete in this genome):
Step 1: alpha-D-Galactose => alpha-D-Galactose 1-phosphate. ATP + alpha-D-Galactose <=> ADP + alpha-D-Galactose 1-phosphate (R01092, EC 2.7.1.6). Catalysed by galactokinase: galk1 (449829).
Step 2: alpha-D-Galactose 1-phosphate <=> UDP-alpha-D-galactose. UDP-glucose + alpha-D-Galactose 1-phosphate <=> D-Glucose 1-phosphate + UDP-alpha-D-galactose (R00955, EC 2.7.7.12). Catalysed by UDPglucose--hexose-1-phosphate uridylyltransferase: galt (791130).

GDP-L-Fuc biosynthesis, L-Fuc => GDP-L-Fuc (module M01001, complete in this genome):
Step 1: L-Fucose => L-Fucose 1-phosphate. ATP + L-Fucose <=> ADP + L-Fucose 1-phosphate (R03161, EC 2.7.1.52). Catalysed by fucokinase: fcsk (100150934).
Step 2: L-Fucose 1-phosphate <=> GDP-L-fucose. GTP + L-Fucose 1-phosphate <=> Diphosphate + GDP-L-fucose (R01951, EC 2.7.7.30). Catalysed by fucose-1-phosphate guanylyltransferase: fpgt (553792).

UDP-Xyl/L-Ara biosynthesis, UDP-Glc => UDP-Xyl => UDP-L-Ala (module M00997, partly present):
Step 1: UDP-glucose => UDP-glucuronate. UDP-glucose + H2O + 2 NAD+ <=> UDP-glucuronate + 2 NADH + 2 H+ (R00286, EC 1.1.1.22). Catalysed by UDPglucose 6-dehydrogenase: ugdh (116991).
Step 2: UDP-glucuronate => UDP-D-xylose. UDP-glucuronate <=> UDP-D-xylose + CO2 (R01384, EC 4.1.1.35). Catalysed by UDP-glucuronate decarboxylase: uxs1 (192315).
Step 3: UDP-D-xylose <=> UDP-L-arabinose. Reaction R01473. No gene is listed for this step.

Further reactions:
  N-Acetyl-alpha-D-galactosamine 1-phosphate <=> UDP-N-acetyl-D-galactosamine. UTP + N-Acetyl-alpha-D-galactosamine 1-phosphate <=> Diphosphate + UDP-N-acetyl-D-galactosamine (R10183, EC 2.7.7.83). Catalysed by UDP-N-acetylglucosamine/UDP-N-acetylgalactosamine diphosphorylase: uap1, uap1l1.
  N-Acetyl-D-glucosamine => N-Acetyl-D-glucosamine 6-phosphate. ATP + N-Acetyl-D-glucosamine <=> ADP + N-Acetyl-D-glucosamine 6-phosphate (R01201, EC 2.7.1.59). Catalysed by N-acetylglucosamine kinase: nagk (100126013).
  D-Fructose 6-phosphate <=> D-Mannose 6-phosphate. D-Mannose 6-phosphate <=> D-Fructose 6-phosphate (R00772, EC 5.3.1.8). Catalysed by mannose-6-phosphate isomerase: mpi (613246).
  UDP-glucose <=> UDP-alpha-D-galactose (R00291, EC 5.1.3.2). Catalysed by UDP-glucose 4-epimerase: gale (678540).
  D-Glucuronate => D-Glucuronate 1-phosphate. ATP + D-Glucuronate <=> ADP + D-Glucuronate 1-phosphate (R01476, EC 2.7.1.43). Catalysed by glucuronokinase: gkup (569254).
  D-Glucosamine 6-phosphate => D-Fructose 6-phosphate. D-Glucosamine 6-phosphate + H2O <=> D-Fructose 6-phosphate + Ammonia (R00765, EC 3.5.99.6). Catalysed by glucosamine-6-phosphate deaminase: gnpda1 (550565), gnpda2 (556291).
  UDP-N-acetyl-alpha-D-glucosamine => Chitin. UDP-N-acetyl-alpha-D-glucosamine + Chitin <=> UDP + Chitin (R02335, EC 2.4.1.16). Catalysed by chitin synthase: chs3 (101886093), chs1 (322468), chs4 (563138), chs2 (563347).
  Chitin => N-Acetyl-D-glucosamine. Chitin + H2O <=> N-Acetyl-D-glucosamine + Chitin (R01206, EC 3.2.1.14). Catalysed by chitinase: chia.5 (100003900), ovgp1 (101886411), chia.6 (322420), chia.4 (337333), chia.1 (406323), chia.2 (406338), chia.3 (406819).
  N-Acetyl-D-glucosamine <=> N-Acetyl-D-mannosamine (R01207, EC 5.1.3.8). Catalysed by N-acylglucosamine 2-epimerase: renbp (791728).
  N-Acetyl-D-mannosamine => N-Acetyl-D-mannosamine 6-phosphate. ATP + N-Acetyl-D-mannosamine <=> ADP + N-Acetyl-D-mannosamine 6-phosphate (R02705, EC 2.7.1.60). Catalysed by bifunctional UDP-N-acetylglucosamine 2-epimerase / N-acetylmannosamine kinase: gne (393857).
  N-Acetyl-D-glucosamine 6-phosphate => D-Glucosamine 6-phosphate. N-Acetyl-D-glucosamine 6-phosphate + H2O <=> D-Glucosamine 6-phosphate + Acetate (R02059, EC 3.5.1.25). Catalysed by N-acetylglucosamine-6-phosphate deacetylase: amdhd2 (402981).
  D-Glucosamine => D-Glucosamine 6-phosphate. ATP + D-Glucosamine <=> ADP + D-Glucosamine 6-phosphate (R01961, EC 2.7.1.1). Catalysed by hexokinase: hkdc1, hk2, hk1.
  Chitin => Chitobiose. Chitin + H2O <=> Chitobiose + Chitin (R02334, EC 3.2.1.14). Catalysed by chitinase: chia.5, ovgp1, chia.6, chia.4, chia.1, chia.2, chia.3.
  Chitobiose => N-Acetyl-D-glucosamine. Chitobiose + H2O <=> 2 N-Acetyl-D-glucosamine (R00022, EC 3.2.1.52). Catalysed by hexosaminidase: hexb (323613), hexa (550460).
  alpha-D-Glucose 6-phosphate <=> beta-D-Fructose 6-phosphate (R02740, EC 5.3.1.9). Catalysed by glucose-6-phosphate isomerase: gpia (246094), gpib (246095).
  alpha-D-Glucose 6-phosphate <=> D-Fructose 6-phosphate (R13199, EC 5.3.1.9). Catalysed by glucose-6-phosphate isomerase: gpia, gpib.
  D-Fructose => D-Fructose 6-phosphate. ATP + D-Fructose <=> ADP + D-Fructose 6-phosphate (R00760, EC 2.7.1.1). Catalysed by hexokinase: hkdc1, hk2, hk1.
  N-Acetyl-D-galactosamine => N-Acetyl-alpha-D-galactosamine 1-phosphate. N-Acetyl-D-galactosamine + ATP <=> N-Acetyl-alpha-D-galactosamine 1-phosphate + ADP (R08967, EC 2.7.1.157). Catalysed by N-acetylgalactosamine kinase: galk2 (792268).

Modules complete in this genome:
  UDP-Glc biosynthesis, Glc => UDP-Glc (M00549)
  UDP-Gal biosynthesis, Gal => UDP-Gal (M00554)
  UDP-GlcNAc biosynthesis, eukaryotes, Fru-6P => UDP-GlcNAc (M00892)
  UDP-GlcNAc biosynthesis, GlcNAc => UDP-GlcNAc (M01003)
  GDP-Man biosynthesis, Man => GDP-Man (M01015)
  GDP-L-Fuc biosynthesis, L-Fuc => GDP-L-Fuc (M01001)
  GDP-Man biosynthesis, Fru-6P => GDP-Man (M01000)
